One subsystem of AGORA2 Rhodococcus erythropolis BG43, a genome-scale metabolic model of Rhodococcus erythropolis BG43, version 2.01: 123 reactions and 142 genes (part 3 of 4).

80. 6-methyl-trans-hept-2-enoyl-ACPNAD+ oxidoreductase (A-specific), EC 1.3.1.9
   6-methyl-trans-hept-2-enoyl-ACP + H+ + NADH => 6-methyl-heptanoyl-ACP + NAD+  (cytosol)
   Genes: Rhodococcus_erythropolis_BG43__.RAST.CDS.2941
   MetaNetX MNXR27720

81. 6-methyl-heptanoyl-ACPmalonyl-[acyl-carrier-protein] C-acyltransferase (decarboxylating), EC 2.3.1.41
   6-methyl-heptanoyl-ACP + H+ + Malonyl-[acyl-carrier protein] => 8-methyl-3-oxo-nonanoyl-ACP + acyl carrier protein + CO2  (cytosol)
   Genes: Rhodococcus_erythropolis_BG43__.RAST.CDS.3507 and Rhodococcus_erythropolis_BG43__.RAST.CDS.1100
   MetaNetX MNXR47570

82. 8-methyl-3-oxo-nonanoyl-ACPNADP+ oxidoreductase, EC 1.1.1.100
   8-methyl-3-oxo-nonanoyl-ACP + H+ + NADPH <=> 8-methyl-3-hydroxy-nonanoyl-ACP + NADP+  (cytosol)
   Genes: Rhodococcus_erythropolis_BG43__.RAST.CDS.4892 or Rhodococcus_erythropolis_BG43__.RAST.CDS.4136 or Rhodococcus_erythropolis_BG43__.RAST.CDS.1084 or Rhodococcus_erythropolis_BG43__.RAST.CDS.6115 or Rhodococcus_erythropolis_BG43__.RAST.CDS.1686 or Rhodococcus_erythropolis_BG43__.RAST.CDS.5966 or Rhodococcus_erythropolis_BG43__.RAST.CDS.2940 or Rhodococcus_erythropolis_BG43__.RAST.CDS.434 or Rhodococcus_erythropolis_BG43__.RAST.CDS.6109 or Rhodococcus_erythropolis_BG43__.RAST.CDS.5000 or Rhodococcus_erythropolis_BG43__.RAST.CDS.4440 or Rhodococcus_erythropolis_BG43__.RAST.CDS.2901 or Rhodococcus_erythropolis_BG43__.RAST.CDS.1147 or Rhodococcus_erythropolis_BG43__.RAST.CDS.3556 or Rhodococcus_erythropolis_BG43__.RAST.CDS.3246 or Rhodococcus_erythropolis_BG43__.RAST.CDS.54 or Rhodococcus_erythropolis_BG43__.RAST.CDS.4893 or Rhodococcus_erythropolis_BG43__.RAST.CDS.4784 or Rhodococcus_erythropolis_BG43__.RAST.CDS.5093 or Rhodococcus_erythropolis_BG43__.RAST.CDS.2906 or Rhodococcus_erythropolis_BG43__.RAST.CDS.4857 or Rhodococcus_erythropolis_BG43__.RAST.CDS.5049 or Rhodococcus_erythropolis_BG43__.RAST.CDS.5412 or Rhodococcus_erythropolis_BG43__.RAST.CDS.332 or Rhodococcus_erythropolis_BG43__.RAST.CDS.1375 or Rhodococcus_erythropolis_BG43__.RAST.CDS.5737 or Rhodococcus_erythropolis_BG43__.RAST.CDS.4369 or Rhodococcus_erythropolis_BG43__.RAST.CDS.1835 or Rhodococcus_erythropolis_BG43__.RAST.CDS.851 or Rhodococcus_erythropolis_BG43__.RAST.CDS.6057 or Rhodococcus_erythropolis_BG43__.RAST.CDS.5128 or Rhodococcus_erythropolis_BG43__.RAST.CDS.4641 or Rhodococcus_erythropolis_BG43__.RAST.CDS.6047 or Rhodococcus_erythropolis_BG43__.RAST.CDS.5078 or Rhodococcus_erythropolis_BG43__.RAST.CDS.5210 or Rhodococcus_erythropolis_BG43__.RAST.CDS.6069 or Rhodococcus_erythropolis_BG43__.RAST.CDS.5182 or Rhodococcus_erythropolis_BG43__.RAST.CDS.5029 or Rhodococcus_erythropolis_BG43__.RAST.CDS.4859 or Rhodococcus_erythropolis_BG43__.RAST.CDS.752 or Rhodococcus_erythropolis_BG43__.RAST.CDS.3339 or Rhodococcus_erythropolis_BG43__.RAST.CDS.2931 or Rhodococcus_erythropolis_BG43__.RAST.CDS.5621
   MetaNetX MNXR27692

83. enoyl-[acyl-carrier-protein] reductase (NADH) (n-C8:0), EC 1.3.1.9
   H+ + NADH + trans-Oct-2-enoyl-[acyl-carrier protein] => NAD+ + Octanoyl-ACP (n-C8:0ACP)  (cytosol)
   Genes: Rhodococcus_erythropolis_BG43__.RAST.CDS.2941
   MetaNetX MNXR68782

84. 3-oxoacyl-[acyl-carrier-protein] synthase (n-C10:0), EC 2.3.1.41
   H+ + Malonyl-[acyl-carrier protein] + Octanoyl-ACP (n-C8:0ACP) => 3-Oxodecanoyl-[acyl-carrier protein] + acyl carrier protein + CO2  (cytosol)
   Genes: Rhodococcus_erythropolis_BG43__.RAST.CDS.1100 and Rhodococcus_erythropolis_BG43__.RAST.CDS.3507
   MetaNetX MNXR81380

85. 3-oxoacyl-[acyl-carrier-protein] reductase (n-C10:0), EC 1.1.1.100
   3-Oxodecanoyl-[acyl-carrier protein] + H+ + NADPH <=> (R)-3-Hydroxydecanoyl-[acyl-carrier protein] + NADP+  (cytosol)
   Genes: Rhodococcus_erythropolis_BG43__.RAST.CDS.5093 or Rhodococcus_erythropolis_BG43__.RAST.CDS.4893 or Rhodococcus_erythropolis_BG43__.RAST.CDS.4784 or Rhodococcus_erythropolis_BG43__.RAST.CDS.54 or Rhodococcus_erythropolis_BG43__.RAST.CDS.3246 or Rhodococcus_erythropolis_BG43__.RAST.CDS.3556 or Rhodococcus_erythropolis_BG43__.RAST.CDS.5000 or Rhodococcus_erythropolis_BG43__.RAST.CDS.1147 or Rhodococcus_erythropolis_BG43__.RAST.CDS.2901 or Rhodococcus_erythropolis_BG43__.RAST.CDS.4440 or Rhodococcus_erythropolis_BG43__.RAST.CDS.2940 or Rhodococcus_erythropolis_BG43__.RAST.CDS.6115 or Rhodococcus_erythropolis_BG43__.RAST.CDS.1686 or Rhodococcus_erythropolis_BG43__.RAST.CDS.5966 or Rhodococcus_erythropolis_BG43__.RAST.CDS.1084 or Rhodococcus_erythropolis_BG43__.RAST.CDS.6109 or Rhodococcus_erythropolis_BG43__.RAST.CDS.434 or Rhodococcus_erythropolis_BG43__.RAST.CDS.4136 or Rhodococcus_erythropolis_BG43__.RAST.CDS.4892 or Rhodococcus_erythropolis_BG43__.RAST.CDS.4859 or Rhodococcus_erythropolis_BG43__.RAST.CDS.752 or Rhodococcus_erythropolis_BG43__.RAST.CDS.3339 or Rhodococcus_erythropolis_BG43__.RAST.CDS.5029 or Rhodococcus_erythropolis_BG43__.RAST.CDS.5621 or Rhodococcus_erythropolis_BG43__.RAST.CDS.2931 or Rhodococcus_erythropolis_BG43__.RAST.CDS.5078 or Rhodococcus_erythropolis_BG43__.RAST.CDS.6047 or Rhodococcus_erythropolis_BG43__.RAST.CDS.5182 or Rhodococcus_erythropolis_BG43__.RAST.CDS.6069 or Rhodococcus_erythropolis_BG43__.RAST.CDS.5210 or Rhodococcus_erythropolis_BG43__.RAST.CDS.1835 or Rhodococcus_erythropolis_BG43__.RAST.CDS.851 or Rhodococcus_erythropolis_BG43__.RAST.CDS.4369 or Rhodococcus_erythropolis_BG43__.RAST.CDS.4641 or Rhodococcus_erythropolis_BG43__.RAST.CDS.5128 or Rhodococcus_erythropolis_BG43__.RAST.CDS.6057 or Rhodococcus_erythropolis_BG43__.RAST.CDS.5412 or Rhodococcus_erythropolis_BG43__.RAST.CDS.4857 or Rhodococcus_erythropolis_BG43__.RAST.CDS.5049 or Rhodococcus_erythropolis_BG43__.RAST.CDS.2906 or Rhodococcus_erythropolis_BG43__.RAST.CDS.5737 or Rhodococcus_erythropolis_BG43__.RAST.CDS.332 or Rhodococcus_erythropolis_BG43__.RAST.CDS.1375
   MetaNetX MNXR68183

86. 8-methyl-trans-non-2-enoyl-ACPNAD+ oxidoreductase (A-specific), EC 1.3.1.9
   8-methyl-trans-non-2-enoyl-ACP + H+ + NADH => 8-methyl-nonanoyl-ACP + NAD+  (cytosol)
   Genes: Rhodococcus_erythropolis_BG43__.RAST.CDS.2941
   MetaNetX MNXR27721

87. 8-methyl-nonanoyl-ACPmalonyl-[acyl-carrier-protein] C-acyltransferase (decarboxylating), EC 2.3.1.41
   8-methyl-nonanoyl-ACP + H+ + Malonyl-[acyl-carrier protein] => 10-methyl-3-oxo-undecanoyl-ACP + acyl carrier protein + CO2  (cytosol)
   Genes: Rhodococcus_erythropolis_BG43__.RAST.CDS.1100 and Rhodococcus_erythropolis_BG43__.RAST.CDS.3507
   MetaNetX MNXR47571

88. 10-methyl-3-oxo-undecanoyl-ACPNADP+ oxidoreductase, EC 1.1.1.100
   10-methyl-3-oxo-undecanoyl-ACP + H+ + NADPH <=> 10-methyl-3-hydroxy-undecanoyl-ACP + NADP+  (cytosol)
   Genes: Rhodococcus_erythropolis_BG43__.RAST.CDS.6069 or Rhodococcus_erythropolis_BG43__.RAST.CDS.5210 or Rhodococcus_erythropolis_BG43__.RAST.CDS.5182 or Rhodococcus_erythropolis_BG43__.RAST.CDS.5078 or Rhodococcus_erythropolis_BG43__.RAST.CDS.6047 or Rhodococcus_erythropolis_BG43__.RAST.CDS.2931 or Rhodococcus_erythropolis_BG43__.RAST.CDS.5621 or Rhodococcus_erythropolis_BG43__.RAST.CDS.4859 or Rhodococcus_erythropolis_BG43__.RAST.CDS.752 or Rhodococcus_erythropolis_BG43__.RAST.CDS.3339 or Rhodococcus_erythropolis_BG43__.RAST.CDS.5029 or Rhodococcus_erythropolis_BG43__.RAST.CDS.1375 or Rhodococcus_erythropolis_BG43__.RAST.CDS.332 or Rhodococcus_erythropolis_BG43__.RAST.CDS.5737 or Rhodococcus_erythropolis_BG43__.RAST.CDS.2906 or Rhodococcus_erythropolis_BG43__.RAST.CDS.5412 or Rhodococcus_erythropolis_BG43__.RAST.CDS.4857 or Rhodococcus_erythropolis_BG43__.RAST.CDS.5049 or Rhodococcus_erythropolis_BG43__.RAST.CDS.5128 or Rhodococcus_erythropolis_BG43__.RAST.CDS.6057 or Rhodococcus_erythropolis_BG43__.RAST.CDS.4641 or Rhodococcus_erythropolis_BG43__.RAST.CDS.1835 or Rhodococcus_erythropolis_BG43__.RAST.CDS.851 or Rhodococcus_erythropolis_BG43__.RAST.CDS.4369 or Rhodococcus_erythropolis_BG43__.RAST.CDS.4440 or Rhodococcus_erythropolis_BG43__.RAST.CDS.2901 or Rhodococcus_erythropolis_BG43__.RAST.CDS.1147 or Rhodococcus_erythropolis_BG43__.RAST.CDS.5000 or Rhodococcus_erythropolis_BG43__.RAST.CDS.3246 or Rhodococcus_erythropolis_BG43__.RAST.CDS.54 or Rhodococcus_erythropolis_BG43__.RAST.CDS.3556 or Rhodococcus_erythropolis_BG43__.RAST.CDS.5093 or Rhodococcus_erythropolis_BG43__.RAST.CDS.4893 or Rhodococcus_erythropolis_BG43__.RAST.CDS.4784 or Rhodococcus_erythropolis_BG43__.RAST.CDS.4136 or Rhodococcus_erythropolis_BG43__.RAST.CDS.4892 or Rhodococcus_erythropolis_BG43__.RAST.CDS.434 or Rhodococcus_erythropolis_BG43__.RAST.CDS.6109 or Rhodococcus_erythropolis_BG43__.RAST.CDS.1686 or Rhodococcus_erythropolis_BG43__.RAST.CDS.6115 or Rhodococcus_erythropolis_BG43__.RAST.CDS.5966 or Rhodococcus_erythropolis_BG43__.RAST.CDS.1084 or Rhodococcus_erythropolis_BG43__.RAST.CDS.2940
   MetaNetX MNXR27696

89. 3-hydroxyacyl-CoA dehydratase (3-hydroxyisobutyryl-CoA), EC 4.2.1.17
   2-Methylprop-2-enoyl-CoA + H2O => (S)-3-Hydroxyisobutyryl-CoA  (cytosol)
   Genes: Rhodococcus_erythropolis_BG43__.RAST.CDS.3794 or (Rhodococcus_erythropolis_BG43__.RAST.CDS.6135 or Rhodococcus_erythropolis_BG43__.RAST.CDS.374 or Rhodococcus_erythropolis_BG43__.RAST.CDS.6248 or Rhodococcus_erythropolis_BG43__.RAST.CDS.4408 or Rhodococcus_erythropolis_BG43__.RAST.CDS.3958 or Rhodococcus_erythropolis_BG43__.RAST.CDS.5735 or Rhodococcus_erythropolis_BG43__.RAST.CDS.897 or Rhodococcus_erythropolis_BG43__.RAST.CDS.2323 or Rhodococcus_erythropolis_BG43__.RAST.CDS.6053 or Rhodococcus_erythropolis_BG43__.RAST.CDS.2742 or Rhodococcus_erythropolis_BG43__.RAST.CDS.2490 or Rhodococcus_erythropolis_BG43__.RAST.CDS.5131 or Rhodococcus_erythropolis_BG43__.RAST.CDS.5118 or Rhodococcus_erythropolis_BG43__.RAST.CDS.4131 or Rhodococcus_erythropolis_BG43__.RAST.CDS.81 or Rhodococcus_erythropolis_BG43__.RAST.CDS.5119 or Rhodococcus_erythropolis_BG43__.RAST.CDS.645 or Rhodococcus_erythropolis_BG43__.RAST.CDS.4866 or Rhodococcus_erythropolis_BG43__.RAST.CDS.2090 or Rhodococcus_erythropolis_BG43__.RAST.CDS.4347 or Rhodococcus_erythropolis_BG43__.RAST.CDS.5729 or Rhodococcus_erythropolis_BG43__.RAST.CDS.1780 or Rhodococcus_erythropolis_BG43__.RAST.CDS.5478 or Rhodococcus_erythropolis_BG43__.RAST.CDS.5416 or Rhodococcus_erythropolis_BG43__.RAST.CDS.5081 or Rhodococcus_erythropolis_BG43__.RAST.CDS.682 or Rhodococcus_erythropolis_BG43__.RAST.CDS.5745 or Rhodococcus_erythropolis_BG43__.RAST.CDS.2381 or Rhodococcus_erythropolis_BG43__.RAST.CDS.4557 or Rhodococcus_erythropolis_BG43__.RAST.CDS.5530 or Rhodococcus_erythropolis_BG43__.RAST.CDS.848 or Rhodococcus_erythropolis_BG43__.RAST.CDS.5137 or Rhodococcus_erythropolis_BG43__.RAST.CDS.4970 or Rhodococcus_erythropolis_BG43__.RAST.CDS.4835)
   MetaNetX MNXR32870

90. 2-Methylprop-2-enoyl-CoA (2-Methylbut-2-enoyl-CoA), EC 4.2.1.17
   2-methylcrotonoyl-CoA(4-) + H2O <=> (2S,3S)-3-hydroxy-2-methylbutanoyl-CoA(4-)  (cytosol)
   Genes: (Rhodococcus_erythropolis_BG43__.RAST.CDS.5416 or Rhodococcus_erythropolis_BG43__.RAST.CDS.5081 or Rhodococcus_erythropolis_BG43__.RAST.CDS.682 or Rhodococcus_erythropolis_BG43__.RAST.CDS.5729 or Rhodococcus_erythropolis_BG43__.RAST.CDS.1780 or Rhodococcus_erythropolis_BG43__.RAST.CDS.5478 or Rhodococcus_erythropolis_BG43__.RAST.CDS.5530 or Rhodococcus_erythropolis_BG43__.RAST.CDS.848 or Rhodococcus_erythropolis_BG43__.RAST.CDS.5137 or Rhodococcus_erythropolis_BG43__.RAST.CDS.4835 or Rhodococcus_erythropolis_BG43__.RAST.CDS.4970 or Rhodococcus_erythropolis_BG43__.RAST.CDS.5745 or Rhodococcus_erythropolis_BG43__.RAST.CDS.2381 or Rhodococcus_erythropolis_BG43__.RAST.CDS.4557 or Rhodococcus_erythropolis_BG43__.RAST.CDS.3958 or Rhodococcus_erythropolis_BG43__.RAST.CDS.5735 or Rhodococcus_erythropolis_BG43__.RAST.CDS.897 or Rhodococcus_erythropolis_BG43__.RAST.CDS.2323 or Rhodococcus_erythropolis_BG43__.RAST.CDS.6135 or Rhodococcus_erythropolis_BG43__.RAST.CDS.374 or Rhodococcus_erythropolis_BG43__.RAST.CDS.6248 or Rhodococcus_erythropolis_BG43__.RAST.CDS.4408 or Rhodococcus_erythropolis_BG43__.RAST.CDS.645 or Rhodococcus_erythropolis_BG43__.RAST.CDS.4866 or Rhodococcus_erythropolis_BG43__.RAST.CDS.2090 or Rhodococcus_erythropolis_BG43__.RAST.CDS.4347 or Rhodococcus_erythropolis_BG43__.RAST.CDS.2742 or Rhodococcus_erythropolis_BG43__.RAST.CDS.6053 or Rhodococcus_erythropolis_BG43__.RAST.CDS.2490 or Rhodococcus_erythropolis_BG43__.RAST.CDS.5131 or Rhodococcus_erythropolis_BG43__.RAST.CDS.5118 or Rhodococcus_erythropolis_BG43__.RAST.CDS.81 or Rhodococcus_erythropolis_BG43__.RAST.CDS.4131 or Rhodococcus_erythropolis_BG43__.RAST.CDS.5119) or Rhodococcus_erythropolis_BG43__.RAST.CDS.415
   MetaNetX MNXR1873

91. 3-hydroxyacyl-CoA dehydrogenase (2-Methylacetoacetyl-CoA), EC 1.1.1.35
   (2S,3S)-3-hydroxy-2-methylbutanoyl-CoA(4-) + NAD+ <=> 2-methylacetoacetyl-CoA(4-) + H+ + NADH  (cytosol)
   Genes: (Rhodococcus_erythropolis_BG43__.RAST.CDS.5554 or Rhodococcus_erythropolis_BG43__.RAST.CDS.415 or Rhodococcus_erythropolis_BG43__.RAST.CDS.1600 or Rhodococcus_erythropolis_BG43__.RAST.CDS.2742 or Rhodococcus_erythropolis_BG43__.RAST.CDS.5113 or Rhodococcus_erythropolis_BG43__.RAST.CDS.5601 or Rhodococcus_erythropolis_BG43__.RAST.CDS.4947) and Rhodococcus_erythropolis_BG43__.RAST.CDS.415
   MetaNetX MNXR2909

92. Fatty-Acid- Coenzyme A Ligase (Tetradecanoate), EC 6.2.1.3
   ATP + CoA + tetradecanoate (n-C14:0) => AMP + Diphosphate + Tetradecanoyl-CoA (n-C14:0CoA)  (cytosol)
   Genes: Rhodococcus_erythropolis_BG43__.RAST.CDS.3865 or Rhodococcus_erythropolis_BG43__.RAST.CDS.654 or Rhodococcus_erythropolis_BG43__.RAST.CDS.370 or Rhodococcus_erythropolis_BG43__.RAST.CDS.5420 or Rhodococcus_erythropolis_BG43__.RAST.CDS.1304 or Rhodococcus_erythropolis_BG43__.RAST.CDS.681 or Rhodococcus_erythropolis_BG43__.RAST.CDS.2595 or Rhodococcus_erythropolis_BG43__.RAST.CDS.849 or Rhodococcus_erythropolis_BG43__.RAST.CDS.6349 or Rhodococcus_erythropolis_BG43__.RAST.CDS.5091 or Rhodococcus_erythropolis_BG43__.RAST.CDS.4029 or Rhodococcus_erythropolis_BG43__.RAST.CDS.2258 or Rhodococcus_erythropolis_BG43__.RAST.CDS.1850 or Rhodococcus_erythropolis_BG43__.RAST.CDS.6591 or Rhodococcus_erythropolis_BG43__.RAST.CDS.4842 or Rhodococcus_erythropolis_BG43__.RAST.CDS.4364 or Rhodococcus_erythropolis_BG43__.RAST.CDS.5114 or Rhodococcus_erythropolis_BG43__.RAST.CDS.82 or Rhodococcus_erythropolis_BG43__.RAST.CDS.4019 or Rhodococcus_erythropolis_BG43__.RAST.CDS.4834 or Rhodococcus_erythropolis_BG43__.RAST.CDS.126 or Rhodococcus_erythropolis_BG43__.RAST.CDS.898 or Rhodococcus_erythropolis_BG43__.RAST.CDS.4851 or Rhodococcus_erythropolis_BG43__.RAST.CDS.1592 or Rhodococcus_erythropolis_BG43__.RAST.CDS.5020 or Rhodococcus_erythropolis_BG43__.RAST.CDS.5076 or Rhodococcus_erythropolis_BG43__.RAST.CDS.942 or Rhodococcus_erythropolis_BG43__.RAST.CDS.5021 or Rhodococcus_erythropolis_BG43__.RAST.CDS.3236 or Rhodococcus_erythropolis_BG43__.RAST.CDS.5254 or Rhodococcus_erythropolis_BG43__.RAST.CDS.405 or Rhodococcus_erythropolis_BG43__.RAST.CDS.5425 or Rhodococcus_erythropolis_BG43__.RAST.CDS.4192 or Rhodococcus_erythropolis_BG43__.RAST.CDS.5130 or Rhodococcus_erythropolis_BG43__.RAST.CDS.90 or Rhodococcus_erythropolis_BG43__.RAST.CDS.5619 or Rhodococcus_erythropolis_BG43__.RAST.CDS.4537 or Rhodococcus_erythropolis_BG43__.RAST.CDS.5121 or Rhodococcus_erythropolis_BG43__.RAST.CDS.3947 or Rhodococcus_erythropolis_BG43__.RAST.CDS.4355 or Rhodococcus_erythropolis_BG43__.RAST.CDS.1393 or Rhodococcus_erythropolis_BG43__.RAST.CDS.480 or Rhodococcus_erythropolis_BG43__.RAST.CDS.4864 or Rhodococcus_erythropolis_BG43__.RAST.CDS.340 or Rhodococcus_erythropolis_BG43__.RAST.CDS.5731 or Rhodococcus_erythropolis_BG43__.RAST.CDS.5529 or Rhodococcus_erythropolis_BG43__.RAST.CDS.3416 or Rhodococcus_erythropolis_BG43__.RAST.CDS.4855 or Rhodococcus_erythropolis_BG43__.RAST.CDS.3833 or Rhodococcus_erythropolis_BG43__.RAST.CDS.251 or Rhodococcus_erythropolis_BG43__.RAST.CDS.2292 or Rhodococcus_erythropolis_BG43__.RAST.CDS.4556 or Rhodococcus_erythropolis_BG43__.RAST.CDS.916 or Rhodococcus_erythropolis_BG43__.RAST.CDS.5508

93. C160 Fatty Acid Activation, EC 6.2.1.3
   ATP + CoA + Hexadecanoate (n-C16:0) => AMP + Palmitoyl-CoA (n-C16:0CoA) + Diphosphate  (cytosol)
   Genes: Rhodococcus_erythropolis_BG43__.RAST.CDS.370 or Rhodococcus_erythropolis_BG43__.RAST.CDS.654 or Rhodococcus_erythropolis_BG43__.RAST.CDS.3865 or Rhodococcus_erythropolis_BG43__.RAST.CDS.5420 or Rhodococcus_erythropolis_BG43__.RAST.CDS.1304 or Rhodococcus_erythropolis_BG43__.RAST.CDS.681 or Rhodococcus_erythropolis_BG43__.RAST.CDS.2595 or Rhodococcus_erythropolis_BG43__.RAST.CDS.6349 or Rhodococcus_erythropolis_BG43__.RAST.CDS.4029 or Rhodococcus_erythropolis_BG43__.RAST.CDS.5091 or Rhodococcus_erythropolis_BG43__.RAST.CDS.849 or Rhodococcus_erythropolis_BG43__.RAST.CDS.2258 or Rhodococcus_erythropolis_BG43__.RAST.CDS.6591 or Rhodococcus_erythropolis_BG43__.RAST.CDS.1850 or Rhodococcus_erythropolis_BG43__.RAST.CDS.4842 or Rhodococcus_erythropolis_BG43__.RAST.CDS.4364 or Rhodococcus_erythropolis_BG43__.RAST.CDS.5114 or Rhodococcus_erythropolis_BG43__.RAST.CDS.4019 or Rhodococcus_erythropolis_BG43__.RAST.CDS.82 or Rhodococcus_erythropolis_BG43__.RAST.CDS.4834 or Rhodococcus_erythropolis_BG43__.RAST.CDS.126 or Rhodococcus_erythropolis_BG43__.RAST.CDS.1592 or Rhodococcus_erythropolis_BG43__.RAST.CDS.4851 or Rhodococcus_erythropolis_BG43__.RAST.CDS.898 or Rhodococcus_erythropolis_BG43__.RAST.CDS.5021 or Rhodococcus_erythropolis_BG43__.RAST.CDS.942 or Rhodococcus_erythropolis_BG43__.RAST.CDS.5020 or Rhodococcus_erythropolis_BG43__.RAST.CDS.5076 or Rhodococcus_erythropolis_BG43__.RAST.CDS.5425 or Rhodococcus_erythropolis_BG43__.RAST.CDS.405 or Rhodococcus_erythropolis_BG43__.RAST.CDS.5254 or Rhodococcus_erythropolis_BG43__.RAST.CDS.3236 or Rhodococcus_erythropolis_BG43__.RAST.CDS.4192 or Rhodococcus_erythropolis_BG43__.RAST.CDS.90 or Rhodococcus_erythropolis_BG43__.RAST.CDS.5130 or Rhodococcus_erythropolis_BG43__.RAST.CDS.4537 or Rhodococcus_erythropolis_BG43__.RAST.CDS.5619 or Rhodococcus_erythropolis_BG43__.RAST.CDS.3947 or Rhodococcus_erythropolis_BG43__.RAST.CDS.5121 or Rhodococcus_erythropolis_BG43__.RAST.CDS.4355 or Rhodococcus_erythropolis_BG43__.RAST.CDS.480 or Rhodococcus_erythropolis_BG43__.RAST.CDS.1393 or Rhodococcus_erythropolis_BG43__.RAST.CDS.4864 or Rhodococcus_erythropolis_BG43__.RAST.CDS.5731 or Rhodococcus_erythropolis_BG43__.RAST.CDS.340 or Rhodococcus_erythropolis_BG43__.RAST.CDS.5529 or Rhodococcus_erythropolis_BG43__.RAST.CDS.3833 or Rhodococcus_erythropolis_BG43__.RAST.CDS.4855 or Rhodococcus_erythropolis_BG43__.RAST.CDS.3416 or Rhodococcus_erythropolis_BG43__.RAST.CDS.251 or Rhodococcus_erythropolis_BG43__.RAST.CDS.2292 or Rhodococcus_erythropolis_BG43__.RAST.CDS.916 or Rhodococcus_erythropolis_BG43__.RAST.CDS.4556 or Rhodococcus_erythropolis_BG43__.RAST.CDS.5508

94. Fatty-Acid- Coenzyme A Ligase (Hexadecenoate)
   ATP + CoA + Hexadecenoate (n-C16:1) <=> AMP + Hexadecenoyl-CoA (n-C16:1CoA) + Diphosphate  (cytosol)
   Genes: Rhodococcus_erythropolis_BG43__.RAST.CDS.3416 or Rhodococcus_erythropolis_BG43__.RAST.CDS.4855 or Rhodococcus_erythropolis_BG43__.RAST.CDS.3833 or Rhodococcus_erythropolis_BG43__.RAST.CDS.251 or Rhodococcus_erythropolis_BG43__.RAST.CDS.5731 or Rhodococcus_erythropolis_BG43__.RAST.CDS.340 or Rhodococcus_erythropolis_BG43__.RAST.CDS.5529 or Rhodococcus_erythropolis_BG43__.RAST.CDS.4556 or Rhodococcus_erythropolis_BG43__.RAST.CDS.916 or Rhodococcus_erythropolis_BG43__.RAST.CDS.5508 or Rhodococcus_erythropolis_BG43__.RAST.CDS.2292 or Rhodococcus_erythropolis_BG43__.RAST.CDS.5130 or Rhodococcus_erythropolis_BG43__.RAST.CDS.90 or Rhodococcus_erythropolis_BG43__.RAST.CDS.4192 or Rhodococcus_erythropolis_BG43__.RAST.CDS.480 or Rhodococcus_erythropolis_BG43__.RAST.CDS.4355 or Rhodococcus_erythropolis_BG43__.RAST.CDS.1393 or Rhodococcus_erythropolis_BG43__.RAST.CDS.4864 or Rhodococcus_erythropolis_BG43__.RAST.CDS.5619 or Rhodococcus_erythropolis_BG43__.RAST.CDS.4537 or Rhodococcus_erythropolis_BG43__.RAST.CDS.5121 or Rhodococcus_erythropolis_BG43__.RAST.CDS.3947 or Rhodococcus_erythropolis_BG43__.RAST.CDS.82 or Rhodococcus_erythropolis_BG43__.RAST.CDS.4019 or Rhodococcus_erythropolis_BG43__.RAST.CDS.126 or Rhodococcus_erythropolis_BG43__.RAST.CDS.4834 or Rhodococcus_erythropolis_BG43__.RAST.CDS.5114 or Rhodococcus_erythropolis_BG43__.RAST.CDS.3236 or Rhodococcus_erythropolis_BG43__.RAST.CDS.5254 or Rhodococcus_erythropolis_BG43__.RAST.CDS.5425 or Rhodococcus_erythropolis_BG43__.RAST.CDS.405 or Rhodococcus_erythropolis_BG43__.RAST.CDS.1592 or Rhodococcus_erythropolis_BG43__.RAST.CDS.4851 or Rhodococcus_erythropolis_BG43__.RAST.CDS.898 or Rhodococcus_erythropolis_BG43__.RAST.CDS.5076 or Rhodococcus_erythropolis_BG43__.RAST.CDS.5020 or Rhodococcus_erythropolis_BG43__.RAST.CDS.5021 or Rhodococcus_erythropolis_BG43__.RAST.CDS.942 or Rhodococcus_erythropolis_BG43__.RAST.CDS.1304 or Rhodococcus_erythropolis_BG43__.RAST.CDS.2595 or Rhodococcus_erythropolis_BG43__.RAST.CDS.681 or Rhodococcus_erythropolis_BG43__.RAST.CDS.654 or Rhodococcus_erythropolis_BG43__.RAST.CDS.3865 or Rhodococcus_erythropolis_BG43__.RAST.CDS.370 or Rhodococcus_erythropolis_BG43__.RAST.CDS.5420 or Rhodococcus_erythropolis_BG43__.RAST.CDS.1850 or Rhodococcus_erythropolis_BG43__.RAST.CDS.6591 or Rhodococcus_erythropolis_BG43__.RAST.CDS.4842 or Rhodococcus_erythropolis_BG43__.RAST.CDS.4364 or Rhodococcus_erythropolis_BG43__.RAST.CDS.6349 or Rhodococcus_erythropolis_BG43__.RAST.CDS.4029 or Rhodococcus_erythropolis_BG43__.RAST.CDS.5091 or Rhodococcus_erythropolis_BG43__.RAST.CDS.849 or Rhodococcus_erythropolis_BG43__.RAST.CDS.2258
   MetaNetX MNXR99156

95. C180 Fatty Acid Activation, EC 6.2.1.3
   ATP + CoA + octadecanoate (n-C18:0) => AMP + Diphosphate + Stearoyl-CoA (n-C18:0CoA)  (cytosol)
   Genes: Rhodococcus_erythropolis_BG43__.RAST.CDS.5731 or Rhodococcus_erythropolis_BG43__.RAST.CDS.5529 or Rhodococcus_erythropolis_BG43__.RAST.CDS.340 or Rhodococcus_erythropolis_BG43__.RAST.CDS.251 or Rhodococcus_erythropolis_BG43__.RAST.CDS.4855 or Rhodococcus_erythropolis_BG43__.RAST.CDS.3833 or Rhodococcus_erythropolis_BG43__.RAST.CDS.3416 or Rhodococcus_erythropolis_BG43__.RAST.CDS.2292 or Rhodococcus_erythropolis_BG43__.RAST.CDS.5508 or Rhodococcus_erythropolis_BG43__.RAST.CDS.4556 or Rhodococcus_erythropolis_BG43__.RAST.CDS.916 or Rhodococcus_erythropolis_BG43__.RAST.CDS.4192 or Rhodococcus_erythropolis_BG43__.RAST.CDS.90 or Rhodococcus_erythropolis_BG43__.RAST.CDS.5130 or Rhodococcus_erythropolis_BG43__.RAST.CDS.3947 or Rhodococcus_erythropolis_BG43__.RAST.CDS.5121 or Rhodococcus_erythropolis_BG43__.RAST.CDS.4537 or Rhodococcus_erythropolis_BG43__.RAST.CDS.5619 or Rhodococcus_erythropolis_BG43__.RAST.CDS.4864 or Rhodococcus_erythropolis_BG43__.RAST.CDS.4355 or Rhodococcus_erythropolis_BG43__.RAST.CDS.480 or Rhodococcus_erythropolis_BG43__.RAST.CDS.1393 or Rhodococcus_erythropolis_BG43__.RAST.CDS.5114 or Rhodococcus_erythropolis_BG43__.RAST.CDS.126 or Rhodococcus_erythropolis_BG43__.RAST.CDS.4834 or Rhodococcus_erythropolis_BG43__.RAST.CDS.4019 or Rhodococcus_erythropolis_BG43__.RAST.CDS.82 or Rhodococcus_erythropolis_BG43__.RAST.CDS.942 or Rhodococcus_erythropolis_BG43__.RAST.CDS.5021 or Rhodococcus_erythropolis_BG43__.RAST.CDS.5020 or Rhodococcus_erythropolis_BG43__.RAST.CDS.5076 or Rhodococcus_erythropolis_BG43__.RAST.CDS.4851 or Rhodococcus_erythropolis_BG43__.RAST.CDS.1592 or Rhodococcus_erythropolis_BG43__.RAST.CDS.898 or Rhodococcus_erythropolis_BG43__.RAST.CDS.5425 or Rhodococcus_erythropolis_BG43__.RAST.CDS.405 or Rhodococcus_erythropolis_BG43__.RAST.CDS.5254 or Rhodococcus_erythropolis_BG43__.RAST.CDS.3236 or Rhodococcus_erythropolis_BG43__.RAST.CDS.5420 or Rhodococcus_erythropolis_BG43__.RAST.CDS.370 or Rhodococcus_erythropolis_BG43__.RAST.CDS.654 or Rhodococcus_erythropolis_BG43__.RAST.CDS.3865 or Rhodococcus_erythropolis_BG43__.RAST.CDS.2595 or Rhodococcus_erythropolis_BG43__.RAST.CDS.681 or Rhodococcus_erythropolis_BG43__.RAST.CDS.1304 or Rhodococcus_erythropolis_BG43__.RAST.CDS.2258 or Rhodococcus_erythropolis_BG43__.RAST.CDS.5091 or Rhodococcus_erythropolis_BG43__.RAST.CDS.6349 or Rhodococcus_erythropolis_BG43__.RAST.CDS.4029 or Rhodococcus_erythropolis_BG43__.RAST.CDS.849 or Rhodococcus_erythropolis_BG43__.RAST.CDS.4842 or Rhodococcus_erythropolis_BG43__.RAST.CDS.4364 or Rhodococcus_erythropolis_BG43__.RAST.CDS.6591 or Rhodococcus_erythropolis_BG43__.RAST.CDS.1850

96. C181 Fatty Acid Activation, EC 6.2.1.3
   ATP + CoA + octadecenoate (n-C18:1) => AMP + Octadecenoyl-CoA (n-C18:1CoA) + Diphosphate  (cytosol)
   Genes: Rhodococcus_erythropolis_BG43__.RAST.CDS.480 or Rhodococcus_erythropolis_BG43__.RAST.CDS.4355 or Rhodococcus_erythropolis_BG43__.RAST.CDS.1393 or Rhodococcus_erythropolis_BG43__.RAST.CDS.4864 or Rhodococcus_erythropolis_BG43__.RAST.CDS.4537 or Rhodococcus_erythropolis_BG43__.RAST.CDS.5619 or Rhodococcus_erythropolis_BG43__.RAST.CDS.5121 or Rhodococcus_erythropolis_BG43__.RAST.CDS.3947 or Rhodococcus_erythropolis_BG43__.RAST.CDS.5130 or Rhodococcus_erythropolis_BG43__.RAST.CDS.90 or Rhodococcus_erythropolis_BG43__.RAST.CDS.4192 or Rhodococcus_erythropolis_BG43__.RAST.CDS.916 or Rhodococcus_erythropolis_BG43__.RAST.CDS.4556 or Rhodococcus_erythropolis_BG43__.RAST.CDS.5508 or Rhodococcus_erythropolis_BG43__.RAST.CDS.2292 or Rhodococcus_erythropolis_BG43__.RAST.CDS.3416 or Rhodococcus_erythropolis_BG43__.RAST.CDS.3833 or Rhodococcus_erythropolis_BG43__.RAST.CDS.4855 or Rhodococcus_erythropolis_BG43__.RAST.CDS.251 or Rhodococcus_erythropolis_BG43__.RAST.CDS.340 or Rhodococcus_erythropolis_BG43__.RAST.CDS.5731 or Rhodococcus_erythropolis_BG43__.RAST.CDS.5529 or Rhodococcus_erythropolis_BG43__.RAST.CDS.1850 or Rhodococcus_erythropolis_BG43__.RAST.CDS.6591 or Rhodococcus_erythropolis_BG43__.RAST.CDS.4842 or Rhodococcus_erythropolis_BG43__.RAST.CDS.4364 or Rhodococcus_erythropolis_BG43__.RAST.CDS.4029 or Rhodococcus_erythropolis_BG43__.RAST.CDS.6349 or Rhodococcus_erythropolis_BG43__.RAST.CDS.5091 or Rhodococcus_erythropolis_BG43__.RAST.CDS.849 or Rhodococcus_erythropolis_BG43__.RAST.CDS.2258 or Rhodococcus_erythropolis_BG43__.RAST.CDS.1304 or Rhodococcus_erythropolis_BG43__.RAST.CDS.2595 or Rhodococcus_erythropolis_BG43__.RAST.CDS.681 or Rhodococcus_erythropolis_BG43__.RAST.CDS.654 or Rhodococcus_erythropolis_BG43__.RAST.CDS.3865 or Rhodococcus_erythropolis_BG43__.RAST.CDS.370 or Rhodococcus_erythropolis_BG43__.RAST.CDS.5420 or Rhodococcus_erythropolis_BG43__.RAST.CDS.5254 or Rhodococcus_erythropolis_BG43__.RAST.CDS.3236 or Rhodococcus_erythropolis_BG43__.RAST.CDS.405 or Rhodococcus_erythropolis_BG43__.RAST.CDS.5425 or Rhodococcus_erythropolis_BG43__.RAST.CDS.4851 or Rhodococcus_erythropolis_BG43__.RAST.CDS.1592 or Rhodococcus_erythropolis_BG43__.RAST.CDS.898 or Rhodococcus_erythropolis_BG43__.RAST.CDS.5076 or Rhodococcus_erythropolis_BG43__.RAST.CDS.5020 or Rhodococcus_erythropolis_BG43__.RAST.CDS.5021 or Rhodococcus_erythropolis_BG43__.RAST.CDS.942 or Rhodococcus_erythropolis_BG43__.RAST.CDS.82 or Rhodococcus_erythropolis_BG43__.RAST.CDS.4019 or Rhodococcus_erythropolis_BG43__.RAST.CDS.4834 or Rhodococcus_erythropolis_BG43__.RAST.CDS.126 or Rhodococcus_erythropolis_BG43__.RAST.CDS.5114

97. fatty-acid--CoA ligase (ANTEISO15), EC 6.2.1.3
   ATP + CoA + Fatty acid (Anteiso-C15:0) <=> fa4coa,Anteiso-C15:0 CoA Anteisopentadecanoyl-CoA + AMP + Diphosphate  (cytosol)
   Genes: Rhodococcus_erythropolis_BG43__.RAST.CDS.2595 or Rhodococcus_erythropolis_BG43__.RAST.CDS.681 or Rhodococcus_erythropolis_BG43__.RAST.CDS.1304 or Rhodococcus_erythropolis_BG43__.RAST.CDS.5420 or Rhodococcus_erythropolis_BG43__.RAST.CDS.654 or Rhodococcus_erythropolis_BG43__.RAST.CDS.3865 or Rhodococcus_erythropolis_BG43__.RAST.CDS.370 or Rhodococcus_erythropolis_BG43__.RAST.CDS.4842 or Rhodococcus_erythropolis_BG43__.RAST.CDS.4364 or Rhodococcus_erythropolis_BG43__.RAST.CDS.1850 or Rhodococcus_erythropolis_BG43__.RAST.CDS.6591 or Rhodococcus_erythropolis_BG43__.RAST.CDS.2258 or Rhodococcus_erythropolis_BG43__.RAST.CDS.6349 or Rhodococcus_erythropolis_BG43__.RAST.CDS.5091 or Rhodococcus_erythropolis_BG43__.RAST.CDS.4029 or Rhodococcus_erythropolis_BG43__.RAST.CDS.849 or Rhodococcus_erythropolis_BG43__.RAST.CDS.4834 or Rhodococcus_erythropolis_BG43__.RAST.CDS.126 or Rhodococcus_erythropolis_BG43__.RAST.CDS.82 or Rhodococcus_erythropolis_BG43__.RAST.CDS.4019 or Rhodococcus_erythropolis_BG43__.RAST.CDS.5114 or Rhodococcus_erythropolis_BG43__.RAST.CDS.3236 or Rhodococcus_erythropolis_BG43__.RAST.CDS.5254 or Rhodococcus_erythropolis_BG43__.RAST.CDS.405 or Rhodococcus_erythropolis_BG43__.RAST.CDS.5425 or Rhodococcus_erythropolis_BG43__.RAST.CDS.5076 or Rhodococcus_erythropolis_BG43__.RAST.CDS.5020 or Rhodococcus_erythropolis_BG43__.RAST.CDS.942 or Rhodococcus_erythropolis_BG43__.RAST.CDS.5021 or Rhodococcus_erythropolis_BG43__.RAST.CDS.4851 or Rhodococcus_erythropolis_BG43__.RAST.CDS.1592 or Rhodococcus_erythropolis_BG43__.RAST.CDS.898 or Rhodococcus_erythropolis_BG43__.RAST.CDS.5130 or Rhodococcus_erythropolis_BG43__.RAST.CDS.90 or Rhodococcus_erythropolis_BG43__.RAST.CDS.4192 or Rhodococcus_erythropolis_BG43__.RAST.CDS.4864 or Rhodococcus_erythropolis_BG43__.RAST.CDS.1393 or Rhodococcus_erythropolis_BG43__.RAST.CDS.4355 or Rhodococcus_erythropolis_BG43__.RAST.CDS.480 or Rhodococcus_erythropolis_BG43__.RAST.CDS.5121 or Rhodococcus_erythropolis_BG43__.RAST.CDS.3947 or Rhodococcus_erythropolis_BG43__.RAST.CDS.4537 or Rhodococcus_erythropolis_BG43__.RAST.CDS.5619 or Rhodococcus_erythropolis_BG43__.RAST.CDS.251 or Rhodococcus_erythropolis_BG43__.RAST.CDS.3416 or Rhodococcus_erythropolis_BG43__.RAST.CDS.3833 or Rhodococcus_erythropolis_BG43__.RAST.CDS.4855 or Rhodococcus_erythropolis_BG43__.RAST.CDS.340 or Rhodococcus_erythropolis_BG43__.RAST.CDS.5731 or Rhodococcus_erythropolis_BG43__.RAST.CDS.5529 or Rhodococcus_erythropolis_BG43__.RAST.CDS.5508 or Rhodococcus_erythropolis_BG43__.RAST.CDS.4556 or Rhodococcus_erythropolis_BG43__.RAST.CDS.916 or Rhodococcus_erythropolis_BG43__.RAST.CDS.2292
   MetaNetX MNXR27602

98. fatty-acid--CoA ligase (ANTEISO17), EC 6.2.1.3
   ATP + CoA + Fatty acid (Anteiso-C17:0) <=> fa12coa,Anteiso-C17:0 CoA Anteisoheptadecanoyl-CoA + AMP + Diphosphate  (cytosol)
   Genes: Rhodococcus_erythropolis_BG43__.RAST.CDS.2595 or Rhodococcus_erythropolis_BG43__.RAST.CDS.681 or Rhodococcus_erythropolis_BG43__.RAST.CDS.1304 or Rhodococcus_erythropolis_BG43__.RAST.CDS.5420 or Rhodococcus_erythropolis_BG43__.RAST.CDS.370 or Rhodococcus_erythropolis_BG43__.RAST.CDS.3865 or Rhodococcus_erythropolis_BG43__.RAST.CDS.654 or Rhodococcus_erythropolis_BG43__.RAST.CDS.4364 or Rhodococcus_erythropolis_BG43__.RAST.CDS.4842 or Rhodococcus_erythropolis_BG43__.RAST.CDS.6591 or Rhodococcus_erythropolis_BG43__.RAST.CDS.1850 or Rhodococcus_erythropolis_BG43__.RAST.CDS.2258 or Rhodococcus_erythropolis_BG43__.RAST.CDS.6349 or Rhodococcus_erythropolis_BG43__.RAST.CDS.849 or Rhodococcus_erythropolis_BG43__.RAST.CDS.5091 or Rhodococcus_erythropolis_BG43__.RAST.CDS.4029 or Rhodococcus_erythropolis_BG43__.RAST.CDS.4834 or Rhodococcus_erythropolis_BG43__.RAST.CDS.126 or Rhodococcus_erythropolis_BG43__.RAST.CDS.4019 or Rhodococcus_erythropolis_BG43__.RAST.CDS.82 or Rhodococcus_erythropolis_BG43__.RAST.CDS.5114 or Rhodococcus_erythropolis_BG43__.RAST.CDS.5425 or Rhodococcus_erythropolis_BG43__.RAST.CDS.405 or Rhodococcus_erythropolis_BG43__.RAST.CDS.3236 or Rhodococcus_erythropolis_BG43__.RAST.CDS.5254 or Rhodococcus_erythropolis_BG43__.RAST.CDS.5021 or Rhodococcus_erythropolis_BG43__.RAST.CDS.942 or Rhodococcus_erythropolis_BG43__.RAST.CDS.5020 or Rhodococcus_erythropolis_BG43__.RAST.CDS.5076 or Rhodococcus_erythropolis_BG43__.RAST.CDS.1592 or Rhodococcus_erythropolis_BG43__.RAST.CDS.4851 or Rhodococcus_erythropolis_BG43__.RAST.CDS.898 or Rhodococcus_erythropolis_BG43__.RAST.CDS.90 or Rhodococcus_erythropolis_BG43__.RAST.CDS.5130 or Rhodococcus_erythropolis_BG43__.RAST.CDS.4192 or Rhodococcus_erythropolis_BG43__.RAST.CDS.4864 or Rhodococcus_erythropolis_BG43__.RAST.CDS.4355 or Rhodococcus_erythropolis_BG43__.RAST.CDS.1393 or Rhodococcus_erythropolis_BG43__.RAST.CDS.480 or Rhodococcus_erythropolis_BG43__.RAST.CDS.3947 or Rhodococcus_erythropolis_BG43__.RAST.CDS.5121 or Rhodococcus_erythropolis_BG43__.RAST.CDS.5619 or Rhodococcus_erythropolis_BG43__.RAST.CDS.4537 or Rhodococcus_erythropolis_BG43__.RAST.CDS.251 or Rhodococcus_erythropolis_BG43__.RAST.CDS.4855 or Rhodococcus_erythropolis_BG43__.RAST.CDS.3833 or Rhodococcus_erythropolis_BG43__.RAST.CDS.3416 or Rhodococcus_erythropolis_BG43__.RAST.CDS.340 or Rhodococcus_erythropolis_BG43__.RAST.CDS.5731 or Rhodococcus_erythropolis_BG43__.RAST.CDS.5529 or Rhodococcus_erythropolis_BG43__.RAST.CDS.5508 or Rhodococcus_erythropolis_BG43__.RAST.CDS.4556 or Rhodococcus_erythropolis_BG43__.RAST.CDS.916 or Rhodococcus_erythropolis_BG43__.RAST.CDS.2292
   MetaNetX MNXR27605

Subsystem: Fatty acid synthesis